Mannan-binding lectin serine protease 1 (Masp1, UniProt Q9JJS9)

Organism: Rattus norvegicus
Cofactors: Calcium
EC: 3.4.21.-

Function:
Functions in the lectin pathway of complement, which performs a key role in innate immunity by recognizing pathogens through patterns of sugar moieties and neutralizing them. The lectin pathway is triggered upon binding of mannan-binding lectin (MBL) and ficolins to sugar moieties which leads to activation of the associated proteases MASP1 and MASP2. Functions as an endopeptidase and may activate MASP2 or C2 or directly activate C3 the key component of complement reaction. Isoform 2 may have an inhibitory effect on the activation of the lectin pathway of complement or may cleave IGFBP5. Also plays a role in development.

Regulation:
Mannan-binding lectin serine protease 1 activates (+) MBL2,MASP1,MASP2 complex